# Cell cycle organisation > organelle division > plastid division > plastid-nucleoid partitioning factor (YLMG1)

Organism: Musa acuminata
Source: MapMan bin assignment (PLAZA 5.0)

Genes assigned to this bin (1):
- Ma09_g25970

Identifier: 13.6.1.6
Parent bin: Cell cycle organisation > organelle division > plastid division
